One subsystem of AGORA2 Sphingosinicella microcystinivorans DSM 19791, a genome-scale metabolic model of Sphingosinicella microcystinivorans DSM 19791, version 2.01: 5 reactions and 8 genes.

- L-alanine + H+ + Pimeloyl-CoA <=> 8-Amino-7-oxononanoate + CO2 + CoA in the cytosol. 8-amino-7-oxononanoate synthase (EC 2.3.1.47), encoded by Sphingosinicella_microcystinivorans_DSM_19791__.RAST.CDS.3160 or Sphingosinicella_microcystinivorans_DSM_19791__.RAST.CDS.2607. MetaNetX MNXR733.
- 8-Amino-7-oxononanoate + S-Adenosyl-L-methionine <=> S-Adenosyl-4-methylthio-2-oxobutanoate + 7,8-Diaminononanoate in the cytosol. adenosylmethionine-8-amino-7-oxononanoate transaminase (EC 2.6.1.62), encoded by Sphingosinicella_microcystinivorans_DSM_19791__.RAST.CDS.3158 or Sphingosinicella_microcystinivorans_DSM_19791__.RAST.CDS.1845. MetaNetX MNXR700.
- ATP + CO2 + 7,8-Diaminononanoate => ADP + Dethiobiotin + 3 H+ + phosphate in the cytosol. dethiobiotin synthase (EC 6.3.3.3), encoded by Sphingosinicella_microcystinivorans_DSM_19791__.RAST.CDS.3159. MetaNetX MNXR1455.
- S-Adenosyl-L-methionine + Dethiobiotin + Sulfur => Biotin + 5-Deoxyadenosine + H+ + L-methionine in the cytosol. Biotin synthase (EC 2.8.1.6), encoded by Sphingosinicella_microcystinivorans_DSM_19791__.RAST.CDS.521. MetaNetX MNXR81823.
- Holocarboxylase (biotin covalent bound to Lys residue of apoC) + ATP + Bicarbonate => ADP + Carboxybiotin-carboxyl-carrier protein + H+ + phosphate in the cytosol. biotin-carboxyl-carrier-protein:carbon-dioxide ligase (ADP-forming), encoded by unknown gene and Sphingosinicella_microcystinivorans_DSM_19791__.RAST.CDS.807 and unknown gene and Sphingosinicella_microcystinivorans_DSM_19791__.RAST.CDS.808.

Subsystem: Biotin metabolism